L-histidine degradation into L-glutamate in Paralcaligenes ureilyticus

Class: Amino-acid degradation. Proteins placed by automatic annotation (unreviewed entries).

Sub-pathway: N-formimidoyl-L-glutamate from L-histidine
Step 1 of 3: histidine ammonia-lyase (EC 4.3.1.3). Genes: hutH (EDC26_106149, A0A4R3M7W7)
  L-histidine = trans-urocanate + NH4(+) [RHEA:21232]
Step 2 of 3: urocanate hydratase (EC 4.2.1.49). Genes: hutU (EDC26_106150, A0A4R3M3Q8)
  4-imidazolone-5-propanoate = trans-urocanate + H2O [RHEA:13101]
Step 3 of 3: imidazolonepropionase (EC 3.5.2.7). Genes: hutI (EDC26_106146, A0A4R3M328)
  4-imidazolone-5-propanoate + H2O = N-formimidoyl-L-glutamate [RHEA:23660]
